Enterobacterial common antigen biosynthesis in Sodalis praecaptivus

Class: Bacterial outer membrane biogenesis. Proteins placed by automatic annotation (unreviewed entries).

Member: dTDP-4-amino-4,6-dideoxygalactose transaminase (EC 2.6.1.59). Genes: rffA1 (Sant_0296, W0HNG1)
  dTDP-4-amino-4,6-dideoxy-alpha-D-galactose + 2-oxoglutarate = dTDP-4-dehydro-6-deoxy-alpha-D-glucose + L-glutamate [RHEA:10368]
Member: UDP-N-acetylglucosamine 2-epimerase (non-hydrolyzing) (EC 5.1.3.14). Genes: rffE (Sant_0291, W0HNF6)
  UDP-N-acetyl-alpha-D-glucosamine = UDP-N-acetyl-alpha-D-mannosamine [RHEA:17213]
Member: UDP-N-acetyl-D-mannosamine dehydrogenase (EC 1.1.1.336). Genes: rffD (Sant_0292, W0HS80)
  UDP-N-acetyl-alpha-D-mannosamine + 2 NAD(+) + H2O = UDP-N-acetyl-alpha-D-mannosaminouronate + 2 NADH + 3 H(+) [RHEA:25780]
Member: UDP-N-acetylglucosamine--undecaprenyl-phosphate N-acetylglucosaminephosphotransferase (EC 2.7.8.33). Genes: rfe (Sant_0289, W0HNJ6)
  di-trans,octa-cis-undecaprenyl phosphate + UDP-N-acetyl-alpha-D-glucosamine = N-acetyl-alpha-D-glucosaminyl-di-trans,octa-cis-undecaprenyl diphosphate + UMP [RHEA:28090]
Member: lipopolysaccharide N-acetylmannosaminouronosyltransferase (EC 2.4.1.180). Genes: rffM (Sant_0300, W0HT67)
  UDP-N-acetyl-alpha-D-mannosaminouronate + N-acetyl-alpha-D-glucosaminyl-di-trans,octa-cis-undecaprenyl diphosphate = beta-D-ManNAcA-(1->4)-alpha-D-GlcNAc-di-trans,octa-cis-undecaprenyl diphosphate + UDP + H(+) [RHEA:28366]
Member: TDP-N-acetylfucosamine:lipid II N-acetylfucosaminyltransferase (EC 2.4.1.325). Genes: wecF (Sant_0298, W0HTC1)
  beta-D-ManNAcA-(1->4)-alpha-D-GlcNAc-di-trans,octa-cis-undecaprenyl diphosphate + dTDP-4-acetamido-4,6-dideoxy-alpha-D-galactose = alpha-D-FucNAc4-(1->4)-beta-D-ManNAcA-(1->4)-D-GlcNAc-undecaprenyl diphosphate + dTDP + H(+) [RHEA:28759]
Member: dTDP-4-amino-4,6-dideoxy-D-galactose acyltransferase (EC 2.3.1.210). Genes: rffc (Sant_0295, W0HT62)
  dTDP-4-amino-4,6-dideoxy-alpha-D-galactose + acetyl-CoA = dTDP-4-acetamido-4,6-dideoxy-alpha-D-galactose + CoA + H(+) [RHEA:34443]
Other members. Genes: wzyE (Sant_0299, W0HNK7), wzxE (Sant_0297, W0HS85), wecH (Sant_0108, W0HSN1), wzzE (Sant_0290, W0HT55)
